# Ubiquinone and other terpenoid-quinone biosynthesis - Cupriavidus malaysiensis
KEGG pathway cup00130
Organism: Cupriavidus malaysiensis (Prokaryotes > Bacteria > Betaproteobacteria > Cupriavidus)
The steps and any description are KEGG's general ones. This genome's genes are matched to them by orthology.
Class: Metabolism > Metabolism of cofactors and vitamins

Ubiquinone (UQ), also called coenzyme Q, and plastoquinone (PQ) are electron carriers in oxidative phosphorylation and photosynthesis, respectively. The quinoid nucleus of ubiquinone is derived from the shikimate pathway; 4-hydroxybenzoate is directly formed from chorismate in bacteria, while it can be formed from either chorismate or tyrosine in yeast. The following biosynthesis of terpenoid moiety involves reactions of prenylation, decarboxylation, and three hydroxylations alternating with three methylations. The order of these reactions are somewhat different between bacteria and yeast. Phylloquinone (vitamin K1), menaquinone (vitamin K2), and tocopherol (vitamin E) are fat-soluble vitamins. Phylloquinone is a compound present in all photosynthetic plants serving as a cofactor for photosystem I-mediated electron transport. Menaquinone is an obligatory component of the electron-transfer pathway in bacteria.

Ubiquinone biosynthesis, prokaryotes, chorismate (+ polyprenyl-PP) => ubiquinol (module M00117, partly present)
Step 1: Chorismate <=> 4-Hydroxybenzoate. 4-Hydroxybenzoate + Pyruvate <=> Chorismate (R01302, EC 4.1.3.40). Catalysed by chorismate lyase: BKK80_18230.
Step 2: 4-Hydroxybenzoate + all-trans-Polyprenyl diphosphate => 4-Hydroxy-3-polyprenylbenzoate. all-trans-Polyprenyl diphosphate + 4-Hydroxybenzoate <=> 4-Hydroxy-3-polyprenylbenzoate + Diphosphate (R05000, EC 2.5.1.39). Catalysed by 4-hydroxybenzoate polyprenyltransferase: BKK80_17930.
Step 3: 4-Hydroxy-3-polyprenylbenzoate => 2-Polyprenylphenol. 2-Polyprenylphenol + CO2 <=> 4-Hydroxy-3-polyprenylbenzoate (R04985, EC 4.1.1.98). Catalysed by 4-hydroxy-3-polyprenylbenzoate decarboxylase: BKK80_16790; flavin prenyltransferase: BKK80_19085.
Step 4: 2-Polyprenylphenol => 2-Polyprenyl-6-hydroxyphenol. Reaction R08768. No gene is listed for this step.
Step 5: 2-Polyprenyl-6-hydroxyphenol => 2-Polyprenyl-6-methoxyphenol. 2-Polyprenyl-6-hydroxyphenol + S-Adenosyl-L-methionine <=> 2-Polyprenyl-6-methoxyphenol + S-Adenosyl-L-homocysteine (R08769, EC 2.1.1.222). Catalysed by 2-polyprenyl-6-hydroxyphenyl methylase / 3-demethylubiquinone-9 3-methyltransferase: BKK80_06325.
Step 6: 2-Polyprenyl-6-methoxyphenol => 2-Methoxy-6-all-trans-polyprenyl-1,4-benzoquinol. 2-Polyprenyl-6-methoxyphenol + Oxygen <=> 2-Methoxy-6-all-trans-polyprenyl-1,4-benzoquinol + H2O (R12658, EC 1.14.13.-). Catalysed by 2-octaprenyl-6-methoxyphenol hydroxylase: BKK80_04235.
Step 7: 2-Methoxy-6-all-trans-polyprenyl-1,4-benzoquinol => 5-Methoxy-2-methyl-3-(all-trans-polyprenyl)benzene-1,4-diol. S-Adenosyl-L-methionine + 2-Methoxy-6-all-trans-polyprenyl-1,4-benzoquinol <=> S-Adenosyl-L-homocysteine + 5-Methoxy-2-methyl-3-(all-trans-polyprenyl)benzene-1,4-diol (R09737, EC 2.1.1.201). Catalysed by demethylmenaquinone methyltransferase / 2-methoxy-6-polyprenyl-1,4-benzoquinol methylase: BKK80_03940.
Step 8: 5-Methoxy-2-methyl-3-(all-trans-polyprenyl)benzene-1,4-diol => 3-Demethylubiquinol. 5-Methoxy-2-methyl-3-(all-trans-polyprenyl)benzene-1,4-diol + Reduced acceptor + Oxygen <=> 3-Demethylubiquinol + Acceptor + H2O (R12067, EC 1.14.99.60). Catalysed by 3-demethoxyubiquinol 3-hydroxylase: BKK80_18635.
Step 9: 3-Demethylubiquinol => Ubiquinol. S-Adenosyl-L-methionine + 3-Demethylubiquinol <=> S-Adenosyl-L-homocysteine + Ubiquinol (R12657, EC 2.1.1.64). Catalysed by 2-polyprenyl-6-hydroxyphenyl methylase / 3-demethylubiquinone-9 3-methyltransferase: BKK80_06325.

Further reactions
* 1,4-Dihydroxy-2-naphthoyl-CoA => 1,4-Dihydroxy-2-naphthoate. 1,4-Dihydroxy-2-naphthoyl-CoA + H2O <=> 1,4-Dihydroxy-2-naphthoate + CoA (R07262, EC 3.1.2.28). Catalysed by 1,4-dihydroxy-2-naphthoyl-CoA hydrolase: BKK80_22770.
* Demethylmenaquinol => Menaquinol. Demethylmenaquinol + S-Adenosyl-L-methionine <=> Menaquinol + S-Adenosyl-L-homocysteine (R09736, EC 2.1.1.163). Catalysed by demethylmenaquinone methyltransferase / 2-methoxy-6-polyprenyl-1,4-benzoquinol methylase: BKK80_03940.
* Phylloquinone => Phylloquinol. Phylloquinone + NADH + H+ <=> Phylloquinol + NAD+ (R03816, EC 1.6.5.2). Catalysed by NAD(P)H dehydrogenase (quinone): BKK80_33060; NAD(P)H dehydrogenase (quinone): BKK80_09645.
* Links 2-Polyprenyl-3-methyl-6-methoxy-1,4-benzoquinone and 2-Polyprenyl-3-methyl-5-hydroxy-6-methoxy-1,4-benzoquinone. 2-Polyprenyl-3-methyl-6-methoxy-1,4-benzoquinone + Reduced acceptor + Oxygen <=> 2-Polyprenyl-3-methyl-5-hydroxy-6-methoxy-1,4-benzoquinone + Acceptor + H2O (R08775, EC 1.14.13.-). Catalysed by 3-demethoxyubiquinol 3-hydroxylase: BKK80_18635.
* Menaquinone => Menaquinol. Menaquinone + H+ + NADH <=> Menaquinol + NAD+ (R02964, EC 1.6.5.2). Catalysed by NAD(P)H dehydrogenase (quinone): BKK80_33060; NAD(P)H dehydrogenase (quinone): BKK80_09645.
* 3-(4-Hydroxyphenyl)pyruvate => Homogentisate. 3-(4-Hydroxyphenyl)pyruvate + Oxygen <=> Homogentisate + CO2 (R02521, EC 1.13.11.27). Catalysed by 4-hydroxyphenylpyruvate dioxygenase: BKK80_23155, BKK80_24270.
* 4-Hydroxybenzoyl-CoA => 4-Hydroxybenzoate. 4-Hydroxybenzoyl-CoA + H2O <=> 4-Hydroxybenzoate + CoA (R01301, EC 3.1.2.23). Catalysed by 4-hydroxybenzoyl-CoA thioesterase: BKK80_15165.
* 2-Polyprenyl-6-methoxyphenol + Oxygen <=> 2-Polyprenyl-6-methoxy-1,4-benzoquinone + H2O (R08773, EC 1.14.13.-). Catalysed by 2-octaprenyl-6-methoxyphenol hydroxylase: BKK80_04235.
* 2-Polyprenyl-6-methoxy-1,4-benzoquinone + S-Adenosyl-L-methionine <=> 2-Polyprenyl-3-methyl-6-methoxy-1,4-benzoquinone + S-Adenosyl-L-homocysteine (R08774). Catalysed by demethylmenaquinone methyltransferase / 2-methoxy-6-polyprenyl-1,4-benzoquinol methylase: BKK80_03940.

Compounds on the reference map, across all species
L-Tyrosine; 4-Hydroxybenzoate; p-Coumaroyl-CoA; Chorismate; Geranyl diphosphate; Geranylgeranyl diphosphate; Ubiquinol; Ubiquinone; trans-Cinnamate; Homogentisate; 4-Coumarate; Menaquinone; Isochorismate; 3-(4-Hydroxyphenyl)pyruvate; Phylloquinone; alpha-Tocopherol; gamma-Tocopherol; 2-Succinylbenzoate; 4-Hydroxybenzoyl-CoA; 2-Succinylbenzoyl-CoA; Phylloquinol; 1,4-Dihydroxy-2-naphthoate; (R)-3-(4-Hydroxyphenyl)lactate; 4-(beta-D-Glucosyloxy)benzoate; all-trans-Nonaprenyl diphosphate; Phytyl diphosphate; 2-Polyprenylphenol; (1R,6R)-6-Hydroxy-2-succinylcyclohexa-2,4-diene-1-carboxylate; Menaquinol; all-trans-Polyprenyl diphosphate; 4-Hydroxy-3-polyprenylbenzoate; Vitamin K1 epoxide; Spirodilactone; Geranylhydroquinone; 2-Phytyl-1,4-naphthoquinone; delta-Tocopherol; beta-Tocopherol; alpha-Tocotrienol; beta-Tocotrienol; gamma-Tocotrienol; delta-Tocotrienol; 1,4-Dihydroxy-2-naphthoyl-CoA; 2-Methyl-6-phytylquinol; 2,3-Dimethyl-5-phytylquinol; 2-Succinyl-5-enolpyruvyl-6-hydroxy-3-cyclohexene-1-carboxylate; Plastoquinol-9; Futalosine; Dehypoxanthine futalosine; Cyclic dehypoxanthine futalosine; 1,4-Dihydroxy-6-naphthoate; Shikonin; 2-Polyprenyl-6-hydroxyphenol; 2-Polyprenyl-6-methoxyphenol; 3,4-Dihydroxy-5-polyprenylbenzoate; 3-Methoxy-4-hydroxy-5-polyprenylbenzoate; 2-Polyprenyl-3-methyl-6-methoxy-1,4-benzoquinone; 2-Polyprenyl-3-methyl-5-hydroxy-6-methoxy-1,4-benzoquinone; 2-Methyl-6-solanyl-1,4-benzoquinol; Geranyl-hydroxybenzoate; 3''-Hydroxy-geranylhydroquinone; Deoxyshikonin; Dihydroechinofuran; Dihydroshikonofuran; Demethylmenaquinol; 2-Methoxy-6-all-trans-polyprenyl-1,4-benzoquinol; 5-Methoxy-2-methyl-3-(all-trans-polyprenyl)benzene-1,4-diol; 2,3-Epoxymenaquinone; 6-Geranylgeranyl-2-methylbenzene-1,4-diol; 6-Geranylgeranyl-2,3-dimethylbenzene-1,4-diol; 3-[(1-Carboxyvinyl)oxy]benzoate; 6-Amino-6-deoxyfutalosine; Demethylphylloquinol; 3-Demethylubiquinol; 2-Carboxy-1,4-naphthoquinone

Related pathways
* Oxidative phosphorylation; Phenylalanine, tyrosine and tryptophan biosynthesis; Terpenoid backbone biosynthesis
